Fatty acid elongation in Schizosaccharomyces pombe
Subsystem of ecModel_batch_curated (Yeast-Species-GEMs, ec_Schizosaccharomyces_pombe_GEM), a genome-scale metabolic model of Schizosaccharomyces pombe. It holds 35 reactions and 5 genes.

1. enoyl-ACP reductase (butanoyl-ACP) (No1) (r_2151No1)
   H+ [mitochondrion] + NADPH [mitochondrion] + trans-but-2-enoyl-ACP [mitochondrion] + 0.0064599 prot_Q10488 [cytoplasm] → NADP(+) [mitochondrion] + butanoyl-ACP [mitochondrion]
   Genes: ETR1_SCHPO

2. enoyl-ACP reductase (hexanoyl-ACP) (No1) (r_2152No1)
   H+ [mitochondrion] + NADPH [mitochondrion] + trans-hex-2-enoyl-ACP [mitochondrion] + 0.0064599 prot_Q10488 [cytoplasm] → NADP(+) [mitochondrion] + hexanoyl-ACP [mitochondrion]
   Genes: ETR1_SCHPO

3. enoyl-ACP reductase (octanoyl-ACP) (No1) (r_2153No1)
   H+ [mitochondrion] + NADPH [mitochondrion] + trans-oct-2-enoyl-ACP [mitochondrion] + 0.0064599 prot_Q10488 [cytoplasm] → NADP(+) [mitochondrion] + octanoyl-ACP [mitochondrion]
   Genes: ETR1_SCHPO

4. B-ketoacyl-CoA reductase ((S)-3-hydroxytetradecanoyl-CoA) (No1) (r_2161No1)
   H+ [endoplasmic reticulum membrane] + 3-oxotetradecanoyl-CoA [endoplasmic reticulum membrane] + NADPH [endoplasmic reticulum membrane] + 7.716e-08 prot_Q10245 [cytoplasm] → NADP(+) [endoplasmic reticulum membrane] + (S)-3-hydroxytetradecanoyl-CoA [endoplasmic reticulum membrane]
   Genes: MKAR_SCHPO

5. B-hydroxyacyl-CoA dehydratase (trans-tetradec-2-enoyl-CoA) (No1) (r_2168No1)
   (S)-3-hydroxytetradecanoyl-CoA [endoplasmic reticulum membrane] + 0.00019425 prot_O14346 [cytoplasm] → H2O [endoplasmic reticulum membrane] + trans-tetradec-2-enoyl-CoA [endoplasmic reticulum membrane]
   Genes: HACD_SCHPO

6. trans-2-enoyl-CoA reductase (n-C14:0CoA) (No1) (r_2175No1)
   H+ [endoplasmic reticulum membrane] + NADPH [endoplasmic reticulum membrane] + trans-tetradec-2-enoyl-CoA [endoplasmic reticulum membrane] + 0.0064599 prot_O94511 [cytoplasm] → myristoyl-CoA [endoplasmic reticulum membrane] + NADP(+) [endoplasmic reticulum membrane]
   Genes: YN67_SCHPO

7. B-hydroxyacyl-CoA dehydratase (trans-tetradec-2-enoyl-CoA) (reversible) (No1) (r_2168_REVNo1)
   H2O [endoplasmic reticulum membrane] + trans-tetradec-2-enoyl-CoA [endoplasmic reticulum membrane] + 0.00019425 prot_O14346 [cytoplasm] → (S)-3-hydroxytetradecanoyl-CoA [endoplasmic reticulum membrane]
   Genes: HACD_SCHPO

8. B-ketoacyl-CoA reductase ((S)-3-hydroxypalmitoyl-CoA) (No1) (r_2162No1)
   H+ [endoplasmic reticulum membrane] + 3-oxopalmitoyl-CoA [endoplasmic reticulum membrane] + NADPH [endoplasmic reticulum membrane] + 7.716e-08 prot_Q10245 [cytoplasm] → NADP(+) [endoplasmic reticulum membrane] + (S)-3-hydroxypalmitoyl-CoA [endoplasmic reticulum membrane]
   Genes: MKAR_SCHPO

9. B-hydroxyacyl-CoA dehydratase (trans-hexadec-2-enoyl-CoA) (No1) (r_2169No1)
   (S)-3-hydroxypalmitoyl-CoA [endoplasmic reticulum membrane] + 0.00019425 prot_O14346 [cytoplasm] → H2O [endoplasmic reticulum membrane] + trans-hexadec-2-enoyl-CoA [endoplasmic reticulum membrane]
   Genes: HACD_SCHPO

10. trans-2-enoyl-CoA reductase (n-C16:0CoA) (No1) (r_2176No1)
   H+ [endoplasmic reticulum membrane] + NADPH [endoplasmic reticulum membrane] + trans-hexadec-2-enoyl-CoA [endoplasmic reticulum membrane] + 0.0064599 prot_O94511 [cytoplasm] → palmitoyl-CoA [endoplasmic reticulum membrane] + NADP(+) [endoplasmic reticulum membrane]
   Genes: YN67_SCHPO

11. elongase II (3-oxooctadecanoyl-CoA) (No1) (r_2156No1)
   malonyl-CoA [endoplasmic reticulum membrane] + H+ [endoplasmic reticulum membrane] + palmitoyl-CoA [endoplasmic reticulum membrane] + 3.8052e-05 prot_Q9UTF7 [cytoplasm] → carbon dioxide [endoplasmic reticulum membrane] + coenzyme A [endoplasmic reticulum membrane] + 3-oxooctadecanoyl-CoA [endoplasmic reticulum membrane]
   Genes: ELOH1_SCHPO

12. B-ketoacyl-CoA reductase (3-hydroxyoctadecanoyl-CoA) (No1) (r_2163No1)
   H+ [endoplasmic reticulum membrane] + 3-oxooctadecanoyl-CoA [endoplasmic reticulum membrane] + NADPH [endoplasmic reticulum membrane] + 7.716e-08 prot_Q10245 [cytoplasm] → NADP(+) [endoplasmic reticulum membrane] + 3-hydroxyoctadecanoyl-CoA [endoplasmic reticulum membrane]
   Genes: MKAR_SCHPO

13. B-hydroxyacyl-CoA dehydratase (trans-octadec-2-enoyl-CoA) (No1) (r_2170No1)
   3-hydroxyoctadecanoyl-CoA [endoplasmic reticulum membrane] + 0.00019425 prot_O14346 [cytoplasm] → H2O [endoplasmic reticulum membrane] + trans-octadec-2-enoyl-CoA [endoplasmic reticulum membrane]
   Genes: HACD_SCHPO

14. trans-2-enoyl-CoA reductase (n-C18:0CoA) (No1) (r_2177No1)
   H+ [endoplasmic reticulum membrane] + NADPH [endoplasmic reticulum membrane] + trans-octadec-2-enoyl-CoA [endoplasmic reticulum membrane] + 0.0064599 prot_O94511 [cytoplasm] → stearoyl-CoA [endoplasmic reticulum membrane] + NADP(+) [endoplasmic reticulum membrane]
   Genes: YN67_SCHPO

15. elongase II or III (3-oxoicosanoyl-CoA) (No1) (r_2157No1)
   malonyl-CoA [endoplasmic reticulum membrane] + H+ [endoplasmic reticulum membrane] + stearoyl-CoA [endoplasmic reticulum membrane] + 3.8052e-05 prot_Q9UTF7 [cytoplasm] → carbon dioxide [endoplasmic reticulum membrane] + coenzyme A [endoplasmic reticulum membrane] + 3-oxoicosanoyl-CoA [endoplasmic reticulum membrane]
   Genes: ELOH1_SCHPO

16. B-ketoacyl-CoA reductase (3-hydroxyicosanoyl-CoA) (No1) (r_2164No1)
   H+ [endoplasmic reticulum membrane] + 3-oxoicosanoyl-CoA [endoplasmic reticulum membrane] + NADPH [endoplasmic reticulum membrane] + 7.716e-08 prot_Q10245 [cytoplasm] → NADP(+) [endoplasmic reticulum membrane] + 3-hydroxyicosanoyl-CoA [endoplasmic reticulum membrane]
   Genes: MKAR_SCHPO

17. B-hydroxyacyl-CoA dehydratase (trans-icos-2-enoyl-CoA) (No1) (r_2171No1)
   3-hydroxyicosanoyl-CoA [endoplasmic reticulum membrane] + 0.00019425 prot_O14346 [cytoplasm] → H2O [endoplasmic reticulum membrane] + trans-icos-2-enoyl-CoA [endoplasmic reticulum membrane]
   Genes: HACD_SCHPO

18. trans-2-enoyl-CoA reductase (n-C20:0CoA) (No1) (r_2178No1)
   H+ [endoplasmic reticulum membrane] + NADPH [endoplasmic reticulum membrane] + trans-icos-2-enoyl-CoA [endoplasmic reticulum membrane] + 0.0064599 prot_O94511 [cytoplasm] → icosanoyl-CoA [endoplasmic reticulum membrane] + NADP(+) [endoplasmic reticulum membrane]
   Genes: YN67_SCHPO

19. elongase II or III (3-oxodocosanoyl-CoA) (No1) (r_2158No1)
   malonyl-CoA [endoplasmic reticulum membrane] + H+ [endoplasmic reticulum membrane] + icosanoyl-CoA [endoplasmic reticulum membrane] + 3.8052e-05 prot_Q9UTF7 [cytoplasm] → carbon dioxide [endoplasmic reticulum membrane] + coenzyme A [endoplasmic reticulum membrane] + 3-oxodocosanoyl-CoA [endoplasmic reticulum membrane]
   Genes: ELOH1_SCHPO

20. B-ketoacyl-CoA reductase (3-hydroxydocosanoyl-CoA) (No1) (r_2165No1)
   H+ [endoplasmic reticulum membrane] + 3-oxodocosanoyl-CoA [endoplasmic reticulum membrane] + NADPH [endoplasmic reticulum membrane] + 7.716e-08 prot_Q10245 [cytoplasm] → NADP(+) [endoplasmic reticulum membrane] + 3-hydroxydocosanoyl-CoA [endoplasmic reticulum membrane]
   Genes: MKAR_SCHPO

21. B-hydroxyacyl-CoA dehydratase (trans-docos-2-enoyl-CoA) (No1) (r_2172No1)
   3-hydroxydocosanoyl-CoA [endoplasmic reticulum membrane] + 0.00019425 prot_O14346 [cytoplasm] → H2O [endoplasmic reticulum membrane] + trans-docos-2-enoyl-CoA [endoplasmic reticulum membrane]
   Genes: HACD_SCHPO

22. trans-2-enoyl-CoA reductase (n-C22:0CoA) (No1) (r_2179No1)
   H+ [endoplasmic reticulum membrane] + NADPH [endoplasmic reticulum membrane] + trans-docos-2-enoyl-CoA [endoplasmic reticulum membrane] + 0.0064599 prot_O94511 [cytoplasm] → docosanoyl-CoA [endoplasmic reticulum membrane] + NADP(+) [endoplasmic reticulum membrane]
   Genes: YN67_SCHPO

23. elongase II or III (3-oxotetracosanoyl-CoA) (No1) (r_2159No1)
   malonyl-CoA [endoplasmic reticulum membrane] + H+ [endoplasmic reticulum membrane] + docosanoyl-CoA [endoplasmic reticulum membrane] + 3.8052e-05 prot_Q9UTF7 [cytoplasm] → carbon dioxide [endoplasmic reticulum membrane] + coenzyme A [endoplasmic reticulum membrane] + 3-oxotetracosanoyl-CoA [endoplasmic reticulum membrane]
   Genes: ELOH1_SCHPO

24. B-ketoacyl-CoA reductase (3-hydroxytetracosanoyl-CoA) (No1) (r_2166No1)
   H+ [endoplasmic reticulum membrane] + 3-oxotetracosanoyl-CoA [endoplasmic reticulum membrane] + NADPH [endoplasmic reticulum membrane] + 7.716e-08 prot_Q10245 [cytoplasm] → NADP(+) [endoplasmic reticulum membrane] + 3-hydroxytetracosanoyl-CoA [endoplasmic reticulum membrane]
   Genes: MKAR_SCHPO

25. B-hydroxyacyl-CoA dehydratase (trans-tetracos-2-enoyl-CoA) (No1) (r_2173No1)
   3-hydroxytetracosanoyl-CoA [endoplasmic reticulum membrane] + 0.00019425 prot_O14346 [cytoplasm] → H2O [endoplasmic reticulum membrane] + trans-tetracos-2-enoyl-CoA [endoplasmic reticulum membrane]
   Genes: HACD_SCHPO

26. trans-2-enoyl-CoA reductase (n-C24:0CoA) (No1) (r_2180No1)
   H+ [endoplasmic reticulum membrane] + NADPH [endoplasmic reticulum membrane] + trans-tetracos-2-enoyl-CoA [endoplasmic reticulum membrane] + 0.0064599 prot_O94511 [cytoplasm] → tetracosanoyl-CoA [endoplasmic reticulum membrane] + NADP(+) [endoplasmic reticulum membrane]
   Genes: YN67_SCHPO

27. B-hydroxyacyl-CoA dehydratase (trans-tetracos-2-enoyl-CoA) (reversible) (No1) (r_2173_REVNo1)
   H2O [endoplasmic reticulum membrane] + trans-tetracos-2-enoyl-CoA [endoplasmic reticulum membrane] + 0.00019425 prot_O14346 [cytoplasm] → 3-hydroxytetracosanoyl-CoA [endoplasmic reticulum membrane]
   Genes: HACD_SCHPO

28. B-hydroxyacyl-CoA dehydratase (trans-docos-2-enoyl-CoA) (reversible) (No1) (r_2172_REVNo1)
   H2O [endoplasmic reticulum membrane] + trans-docos-2-enoyl-CoA [endoplasmic reticulum membrane] + 0.00019425 prot_O14346 [cytoplasm] → 3-hydroxydocosanoyl-CoA [endoplasmic reticulum membrane]
   Genes: HACD_SCHPO

29. B-hydroxyacyl-CoA dehydratase (trans-icos-2-enoyl-CoA) (reversible) (No1) (r_2171_REVNo1)
   H2O [endoplasmic reticulum membrane] + trans-icos-2-enoyl-CoA [endoplasmic reticulum membrane] + 0.00019425 prot_O14346 [cytoplasm] → 3-hydroxyicosanoyl-CoA [endoplasmic reticulum membrane]
   Genes: HACD_SCHPO

30. B-hydroxyacyl-CoA dehydratase (trans-octadec-2-enoyl-CoA) (reversible) (No1) (r_2170_REVNo1)
   H2O [endoplasmic reticulum membrane] + trans-octadec-2-enoyl-CoA [endoplasmic reticulum membrane] + 0.00019425 prot_O14346 [cytoplasm] → 3-hydroxyoctadecanoyl-CoA [endoplasmic reticulum membrane]
   Genes: HACD_SCHPO

31. B-hydroxyacyl-CoA dehydratase (trans-hexadec-2-enoyl-CoA) (reversible) (No1) (r_2169_REVNo1)
   H2O [endoplasmic reticulum membrane] + trans-hexadec-2-enoyl-CoA [endoplasmic reticulum membrane] + 0.00019425 prot_O14346 [cytoplasm] → (S)-3-hydroxypalmitoyl-CoA [endoplasmic reticulum membrane]
   Genes: HACD_SCHPO

32. B-ketoacyl-CoA reductase ((S)-3-hydroxyhexacosanoyl-CoA) (No1) (r_2167No1)
   H+ [endoplasmic reticulum membrane] + 3-oxohexacosanoyl-CoA [endoplasmic reticulum membrane] + NADPH [endoplasmic reticulum membrane] + 7.716e-08 prot_Q10245 [cytoplasm] → NADP(+) [endoplasmic reticulum membrane] + (S)-3-hydroxyhexacosanoyl-CoA [endoplasmic reticulum membrane]
   Genes: MKAR_SCHPO

33. B-hydroxyacyl-CoA dehydratase (trans-hexacos-2-enoyl-CoA) (No1) (r_2174No1)
   (S)-3-hydroxyhexacosanoyl-CoA [endoplasmic reticulum membrane] + 0.00019425 prot_O14346 [cytoplasm] → H2O [endoplasmic reticulum membrane] + trans-hexacos-2-enoyl-CoA [endoplasmic reticulum membrane]
   Genes: HACD_SCHPO

34. trans-2-enoyl-CoA reductase (n-C26:0CoA) (No1) (r_2181No1)
   H+ [endoplasmic reticulum membrane] + NADPH [endoplasmic reticulum membrane] + trans-hexacos-2-enoyl-CoA [endoplasmic reticulum membrane] + 0.0064599 prot_O94511 [cytoplasm] → NADP(+) [endoplasmic reticulum membrane] + hexacosanoyl-CoA [endoplasmic reticulum membrane]
   Genes: YN67_SCHPO

35. B-hydroxyacyl-CoA dehydratase (trans-hexacos-2-enoyl-CoA) (reversible) (No1) (r_2174_REVNo1)
   H2O [endoplasmic reticulum membrane] + trans-hexacos-2-enoyl-CoA [endoplasmic reticulum membrane] + 0.00019425 prot_O14346 [cytoplasm] → (S)-3-hydroxyhexacosanoyl-CoA [endoplasmic reticulum membrane]
   Genes: HACD_SCHPO